Cell cycle - yeast - Candida albicans
KEGG pathway cal04111
Organism: Candida albicans (Eukaryotes > Fungi > Ascomycetes > Pichiomycetes)
Genes are placed on KEGG's reference pathway by orthology. The organism may not use every step.
Class: Cellular Processes > Cell growth and death

Mitotic cell cycle progression is accomplished through a reproducible sequence of events, DNA replication (S phase) and mitosis (M phase) separated temporally by gaps (G1 and G2 phases). G1, S, and G2 phases are collectively known as interphase. In yeast Cdc28 is the catalytic subunit of the cyclin-dependent kinase (CDK). At G1 phase Cdc28 associates with G1-cyclins Cln1 to Cln3, while B-type cyclins Clb1 to Clb6 regulate Cdc28 during S, G2, and M phases. Cln3/Cdc28 activity is required for cells to pass through 'start', the commitment point in G1. When Cln3/Cdc28 accumulates more than a certain threshold, SBF (Swi4/Swi6) and MBF (Mbp1/Swi6) are activated, promoting transcription of Cln1, Cln2, and other genes required for S-phase progression. Cln1 and Cln2 interacting with Cdc28 promote activation of B-type cyclin associated CDK, which drives DNA replication and entry into mitosis. Specifically, Cdc28 association with Clb2 and Clb1 promotes entry into mitosis. Cells suffering from DNA damage, spindle misorientation, or spindle assembly defect do not undergo the metaphase-anaphase transition for chromosome segregation and fail to exit from mitosis. The spindle assembly checkpoint activates Mad2, which in turn prevents chromosome segregation by inhibiting degradation of the securin Pds1. Moreover, Pds1 is phosphorylated and stabilized in response to DNA damage in a Chk1-dependent manner. The spindle checkpoint is also involved in the Cdc14 release from the nucleolus. Cdc14 dephosphorylates Swi5, Sic1, and Cdh1, leading to inhibition of Cdc28 and degradation of cyclin required for mitotic exit.

Interactions and regulation (reference wiring, genes placed by orthology)
- Key: -> activation, -| inhibition, => induced expression, =| repressed expression, --- binding, -+- dissociation, ..> indirect effect, -/- lost interaction, ... state change.
- MPS1 -> CaO19.6357 (phosphorylation)
- CaO19.6357 -+- the complex of MAD2 + CDC20
- the complex of MAD2 + CDC20 -> the complex of MAD2 + CDC20 + BUB3
- the complex of MAD2 + CDC20 + BUB3 -| the complex of APC1 group (APC1, CaO19.6821, CDC27, CaO19.5692, CaO19.6861, CaO19.1792, CDC23, CaO19.5056, CaO19.7644) + CDC20
- the complex of APC1 group + CDC20 -| CDH1 (ubiquitination)
- the complex of DDC1 + MEC3 + CaO19.366 --- CaO19.2728
- the complex of DDC1 + MEC3 + CaO19.366 -> MEC1
- CaO19.2728 -> MEC1
- MCM1 => CLN3
- MCM1 --- YOX1
- YOX1 =| CLN3
- the complex of SWI6 + SWI4 =| YOX1
- CEK1/CEK2 -> FAR1 (phosphorylation)
- FAR1 -| CDC28
- CDC28 -> SWI6 (phosphorylation)
- the complex of SKP1/CDC53/HRT1 + CDC4 -| FAR1; CDC6 (ubiquitination)
- CDC6 --- ORC1 group (ORC1, CaO19.5358, ORC3, ORC4, CaO19.2369, CaO19.3289)
- ORC1 group --- CDC46 group (CDC46, CDC47, CDC54, MCM2, MCM3, MCM6)
- the complex of BUB1 + BUB3 -> CDC20 (phosphorylation)
- BUB3 -> the complex of MAD2 + CDC20 + BUB3
- the complex of CaO19.667 + MEC1 -> RAD9; GIN1; RAD53 (phosphorylation)
- RAD9 -> RAD53
- RAD53 -> DUN1 (phosphorylation)
- DUN1 -| RFX1; SSN6; TUP1
- GIN1 -> RAD53
- the complex of CDC28 + CLN3 -> SWI6 (phosphorylation)
- the complex of CDC28 + CLN3 ..> the complex of PHO85 + PCL1/PCL2
- CDC28 -> CDC6 (phosphorylation)
- CAK1 -> the complex of CDC28 + CLB2 (phosphorylation)
- MIH1 -> CDC28 (dephosphorylation)
- CKS1 --- CDC28
- ESP1 -| the complex of SMC3 + SMC1 + MCD1 + IRR1
- CDC5 -| the complex of BFA1 + BUB2 (phosphorylation)
- the complex of BFA1 + BUB2 -| TEM1
- TEM1 -> CDC15
- CDC15 -> DBF2 (phosphorylation)
- LTE1 -> TEM1
- PHO81 -| PHO85
- PHO81 is linked to Orthophosphate (relation type not given)
- CDC45 --- CDC46 group
- the complex of DBF4 + CDC7 -> CDC46 group (phosphorylation)
- the complex of SKP1/CDC53/HRT1 + CaO19.3301 -| SWE1 (ubiquitination)
- SWE1 -| the complex of CDC28 + CLB2 (phosphorylation)
- HSL1 -| SWE1 (phosphorylation)
- GIN4 -| SWE1 (phosphorylation)
- the complex of APC1 group + CDH1 -| CDC5; CLB2 (ubiquitination)
- CDC5 -| SWE1 (phosphorylation)
- the complex of DBF2 + MOB1 -> CDC14 (phosphorylation)
- CDC14 -> CDH1 (dephosphorylation)

Genes
- CLN3 (CAALFM_C501100CA): cyclin [K06646]
- CDC28 (CAALFM_CR06050WA): cyclin-dependent serine/threonine-protein kinase [K04563; EC 2.7.11.22]
- SWI4 (CAALFM_C101790WA): SBF complex DNA-binding subunit [K06649]
- SWI6 (CAALFM_C108670WA): transcriptional regulator [K06648]
- MBP1 (CAALFM_C304110CA): transcription factor [K06647]
- CDC6 (CAALFM_C112220WA): AAA family ATPase [K02213]
- ORC1 (CAALFM_C103070CA): origin recognition complex subunit 1 [K02603]
- CaO19.5358 (CAALFM_C210760CA): origin recognition complex subunit 2 [K02604]
- ORC3 (CAALFM_C303750CA): origin recognition complex subunit 3 [K02605]
- ORC4 (CAALFM_C502150CA): origin recognition complex subunit 4 [K02606]
- CaO19.2369 (CAALFM_CR06960WA): origin recognition complex subunit 5 [K02607]
- CaO19.3289 (CAALFM_C101000CA): origin recognition complex subunit 6 [K02608]
- MCM2 (CAALFM_CR03830CA): MCM DNA helicase complex subunit [K02540; EC 5.6.2.3]
- MCM3 (CAALFM_C207350WA): MCM DNA helicase complex subunit [K02541; EC 5.6.2.3]
- CDC54 (CAALFM_C112550CA): MCM DNA helicase complex subunit [K02212; EC 5.6.2.3]
- CDC46 (CAALFM_C206250CA): MCM DNA helicase complex subunit [K02209; EC 5.6.2.3]
- MCM6 (CAALFM_CR02110WA): MCM DNA helicase complex subunit [K02542; EC 5.6.2.3]
- CDC47 (CAALFM_C209020WA): mini-chromosome maintenance complex protein 7 [K02210; EC 5.6.2.3]
- CDC7 (CAALFM_C205320WA): serine/threonine protein kinase [K02214; EC 2.7.11.1]
- DBF4 (CAALFM_C702950CA): protein serine/threonine kinase activating protein [K02309]
- CDC45 (CAALFM_CR07720CA): DNA replication initiation factor [K06628]
- MCM1 (CAALFM_C700890CA): transcription factor [K12412]
- YOX1 (CAALFM_C700970CA): Yox1p [K12411]
- CEK1 (CAALFM_C406480CA): mitogen-activated serine/threonine-protein kinase [K04371; EC 2.7.11.24]
- CEK2 (CAALFM_CR05940WA): Cek2p [K04371; EC 2.7.11.24]
- FAR1 (CAALFM_C700180WA): cyclin-dependent protein serine/threonine kinase inhibiting protein [K06652]
- APC1 (CAALFM_C100600WA): anaphase promoting complex subunit 1 [K03348]
- CaO19.6821 (CAALFM_C306810WA): anaphase promoting complex subunit 2 [K03349]
- CDC27 (CAALFM_CR01230CA): anaphase promoting complex subunit [K03350]
- CaO19.5692 (CAALFM_C500060CA): anaphase promoting complex subunit 4 [K03351]
- CaO19.6861 (CAALFM_C405220CA): anaphase promoting complex subunit 5 [K03352]
- CaO19.1792 (CAALFM_C405340WA): anaphase promoting complex subunit [K03353]
- CDC23 (CAALFM_CR08630WA): anaphase promoting complex subunit [K03355]
- CaO19.5056 (CAALFM_C107850CA): anaphase promoting complex subunit [K03357]
- CaO19.7644 (CAALFM_CR10610CA): anaphase promoting complex subunit 11 [K03358]
- CDC20 (CAALFM_C601150WA): ubiquitin-protein transferase activating protein [K03363]
- SKP1 (CAALFM_C107410CA): SCF ubiquitin ligase subunit [K03094]
- CDC53 (CAALFM_C301700WA): cullin [K03347]
- HRT1 (CAALFM_C302450WA): SCF ubiquitin ligase complex subunit [K03868; EC 2.3.2.32]
- GRR1 (CAALFM_C504600CA): SCF ubiquitin ligase complex subunit [K03360]
- CDC4 (CAALFM_CR01680CA): SCF ubiquitin ligase complex subunit [K03361]
- PCL1 (CAALFM_C503310CA): Pcl1p [K06656]
- PCL2 (CAALFM_C108570CA): cyclin [K06657]
- PHO85 (CAALFM_C104520CA): cyclin-dependent serine/threonine-protein kinase [K06655; EC 2.7.11.22]
- PHO81 (CAALFM_CR00590WA): Pho81p [K06653]
- GRF10 (CAALFM_C505080WA): Grf10p [K02646]
- CLB4 (CAALFM_C703940CA): B-type cyclin [K06659]
- MPS1 (CAALFM_CR08960CA): serine/threonine/tyrosine protein kinase [K08866; EC 2.7.12.1]
- CaO19.6357 (CAALFM_C112660WA): coiled-coil domain-containing protein [K06679]
- MAD2 (CAALFM_C104080WA): spindle checkpoint protein [K02537]
- BUB1 (CAALFM_C403120CA): protein kinase [K02178; EC 2.7.11.1]
- BUB3 (CAALFM_C503240WA): Bub3p [K02180]
- DAM1 (CAALFM_C109730WA): Dam1p [K02307]
- ESP1 (CAALFM_C101670CA): separase [K02365; EC 3.4.22.49]
- CDC55 (CAALFM_C201600CA): protein phosphatase 2A regulatory subunit [K04354]
- PPH21 (CAALFM_C301600WA): phosphoprotein phosphatase 2A catalytic subunit [K04382; EC 3.1.3.16]
- TPD3 (CAALFM_C306910CA): protein phosphatase 2A structural subunit [K03456]
- CDC5 (CAALFM_C100950CA): polo kinase [K06660; EC 2.7.11.21]
- BFA1 (CAALFM_C100230CA): Bfa1p [K02181]
- BUB2 (CAALFM_C202780CA): Bub2p [K02179]
- LTE1 (CAALFM_C206860WA): mitotic regulator [K06681]
- TEM1 (CAALFM_C103080CA): Ras family GTPase [K06682]
- CDC15 (CAALFM_C205140WA): serine/threonine protein kinase [K06683; EC 2.7.11.1]
- DBF2 (CAALFM_C206670CA): serine/threonine-protein kinase [K06684; EC 2.7.11.-]
- MOB1 (CAALFM_C602590CA): Mob1p [K06685]
- CDC14 (CAALFM_C600670WA): phosphoprotein phosphatase [K06639; EC 3.1.3.16, 3.1.3.48]
- CDH1 (CAALFM_C200450CA): Cdh1p [K03364]
- CLB2 (CAALFM_C201410CA): B-type cyclin [K23469]
- MIH1 (CAALFM_C300800WA): putative tyrosine protein phosphatase [K02555; EC 3.1.3.48]
- CAK1 (CAALFM_C204270WA): cyclin-dependent protein kinase-activating kinase [K06667; EC 2.7.11.22]
- CKS1 (CAALFM_C504070CA): cyclin-dependent protein kinase regulatory subunit [K02219]
- SWE1 (CAALFM_C110010CA): tyrosine protein kinase [K03114; EC 2.7.11.1]
- CaO19.3301 (CAALFM_C101130WA): ubiquitin-binding SDF ubiquitin ligase complex subunit [K10259]
- HSL1 (CAALFM_C502840CA): protein kinase [K02515; EC 2.7.11.-]
- GIN4 (CAALFM_C111400CA): protein kinase [K06668; EC 2.7.11.-]
- MEC3 (CAALFM_C206220CA): Mec3p [K02544]
- DDC1 (CAALFM_C302560WA): Ddc1p [K06663]
- CaO19.366 (CAALFM_C400030CA): hypothetical protein [K02830; EC 3.1.11.2]
- CaO19.2728 (CAALFM_C402700WA): hypothetical protein [K06662]
- MEC1 (CAALFM_C504060CA): protein kinase [K02543]
- CaO19.667 (CAALFM_C111370CA): hypothetical protein [K12578]
- RAD9 (CAALFM_C502610CA): chromatin-binding protein [K06661]
- GIN1 (CAALFM_C111440CA): chromatin-modulating protein [K11272]
- RAD53 (CAALFM_C303810WA): serine/threonine/tyrosine protein kinase [K02831; EC 2.7.11.-]
- DUN1 (CAALFM_C505100CA): serine/threonine protein kinase [K06641; EC 2.7.11.1]
- RFX1 (CAALFM_CR06110CA): Rfx1p [K09173]
- SSN6 (CAALFM_C307020WA): transcription regulator [K06665]
- TUP1 (CAALFM_C100060WA): chromatin-silencing transcriptional regulator [K06666]
- SMC1 (CAALFM_CR03680CA): cohesin subunit [K06636]
- SMC3 (CAALFM_C302700WA): cohesin subunit [K06669]
- MCD1 (CAALFM_CR10540CA): kleisin alpha [K06670]
- IRR1 (CAALFM_C114230CA): Irr1p [K06671]
- CaO19.3080 (CAALFM_C407220CA): cohesin-loading factor complex subunit [K06672]
- SMC2 (CAALFM_C208560WA): condensin subunit [K06674]
- SMC4 (CAALFM_C500300CA): condensin subunit [K06675]
- BRN1 (CAALFM_C405660CA): condensin subunit [K06676]
- YCS4 (CAALFM_C207470WA): condensin subunit [K06677]
- YCG1 (CAALFM_C302230CA): condensin subunit [K06678]

Compounds on the reference map, across all species
Orthophosphate; 3',5'-Cyclic AMP

Related pathways
- Ubiquitin mediated proteolysis

References
- Devault A et al. Identification of Tah11/Sid2 as the ortholog of the replication licensing factor Cdt1 in Saccharomyces cerevisiae. Curr Biol 12:689-94 (2002) doi:10.1016/S0960-9822(02)00768-6
- de Bruin RA et al. Cln3 activates G1-specific transcription via phosphorylation of the SBF bound repressor Whi5. Cell 117:887-98 (2004) doi:10.1016/j.cell.2004.05.025
- Costanzo M et al. CDK activity antagonizes Whi5, an inhibitor of G1/S transcription in yeast. Cell 117:899-913 (2004) doi:10.1016/j.cell.2004.05.024
- Pramila T et al. Conserved homeodomain proteins interact with MADS box protein Mcm1 to restrict ECB-dependent transcription to the M/G1 phase of the cell cycle. Genes Dev 16:3034-45 (2002) doi:10.1101/gad.1034302
- Schwickart M et al. Swm1/Apc13 is an evolutionarily conserved subunit of the anaphase-promoting complex stabilizing the association of Cdc16 and Cdc27. Mol Cell Biol 24:3562-76 (2004) doi:10.1128/MCB.24.8.3562-3576.2004
- Penkner AM et al. Mnd2, an essential antagonist of the anaphase-promoting complex during meiotic prophase. Cell 120:789-801 (2005) doi:10.1016/j.cell.2005.01.017
- Pesin JA and Orr-Weaver TL. Regulation of APC/C activators in mitosis and meiosis. Annu Rev Cell Dev Biol 24:475-99 (2008) doi:10.1146/annurev.cellbio.041408.115949
- Dirick L et al. Roles and regulation of Cln-Cdc28 kinases at the start of the cell cycle of Saccharomyces cerevisiae. EMBO J 14:4803-13 (1995) PMID:7588610
- Bahler J. Cell-cycle control of gene expression in budding and fission yeast. Annu Rev Genet 39:69-94 (2005) doi:10.1146/annurev.genet.39.110304.095808
- Peter M and Herskowitz I. Direct inhibition of the yeast cyclin-dependent kinase Cdc28-Cln by Far1. Science 265:1228-31 (1994) PMID:8066461
- Henchoz S et al. Phosphorylation- and ubiquitin-dependent degradation of the cyclin-dependent kinase inhibitor Far1p in budding yeast. Genes Dev 11:3046-60 (1997) PMID:9367986
- Feldman RM et al. A complex of Cdc4p, Skp1p, and Cdc53p/cullin catalyzes ubiquitination of the phosphorylated CDK inhibitor Sic1p. Cell 91:221-30 (1997) PMID:9346239
- Schwob E et al. The B-type cyclin kinase inhibitor p40SIC1 controls the G1 to S transition in S. cerevisiae. Cell 79:233-44 (1994) PMID:7954792
- Mendenhall MD and Hodge AE. Regulation of Cdc28 cyclin-dependent protein kinase activity during the cell cycle of the yeast Saccharomyces cerevisiae. Microbiol Mol Biol Rev 62:1191-243 (1998) PMID:9841670
- Zachariae W and Nasmyth K. Whose end is destruction: cell division and the anaphase-promoting complex. Genes Dev 13:2039-58 (1999) doi:10.1101/gad.13.16.2039
- Jares P et al. The Cdc7/Dbf4 protein kinase: target of the S phase checkpoint? EMBO Rep 1:319-22 (2000) doi:10.1093/embo-reports/kvd076
- Elsasser S et al. Phosphorylation controls timing of Cdc6p destruction: A biochemical analysis. Mol Biol Cell 10:3263-77 (1999) doi:10.1091/mbc.10.10.3263
- Skowyra D et al. Reconstitution of G1 cyclin ubiquitination with complexes containing SCFGrr1 and Rbx1. Science 284:662-5 (1999) doi:10.1126/science.284.5414.662
- Mouillon JM and Persson BL. New aspects on phosphate sensing and signalling in Saccharomyces cerevisiae. FEMS Yeast Res 6:171-6 (2006) doi:10.1111/j.1567-1364.2006.00036.x
- Bean JM et al. High functional overlap between MluI cell-cycle box binding factor and Swi4/6 cell-cycle box binding factor in the G1/S transcriptional program in Saccharomyces cerevisiae. Genetics 171:49-61 (2005) doi:10.1534/genetics.105.044560
- Deshaies RJ. Phosphorylation and proteolysis: partners in the regulation of cell division in budding yeast. Curr Opin Genet Dev 7:7-16 (1997) PMID:9024629
- Asano S et al. Concerted mechanism of Swe1/Wee1 regulation by multiple kinases in budding yeast. EMBO J 24:2194-204 (2005) doi:10.1038/sj.emboj.7600683
- Kaiser P et al. Cdc34 and the F-box protein Met30 are required for degradation of the Cdk-inhibitory kinase Swe1. Genes Dev 12:2587-97 (1998) PMID:9716410
- Barral Y et al. Nim1-related kinases coordinate cell cycle progression with the organization of the peripheral cytoskeleton in yeast. Genes Dev 13:176-87 (1999) PMID:9925642
- Taylor SS. Chromosome segregation: dual control ensures fidelity. Curr Biol 9:R562-4 (1999) doi:10.1016/S0960-9822(99)80355-8
- Lew DJ and Burke DJ. The spindle assembly and spindle position checkpoints. Annu Rev Genet 37:251-82 (2003) doi:10.1146/annurev.genet.37.042203.120656
- Simanis V. Events at the end of mitosis in the budding and fission yeasts. J Cell Sci 116:4263-75 (2003) doi:10.1242/jcs.00807
- Toyn JH and Johnston LH. The Dbf2 and Dbf20 protein kinases of budding yeast are activated after the metaphase to anaphase cell cycle transition. EMBO J 13:1103-13 (1994) PMID:8131744
- Amon A. Together until separin do us part. Nat Cell Biol 3:E12-4 (2001) doi:10.1038/35050642
- Ciosk R et al. Cohesin's binding to chromosomes depends on a separate complex consisting of Scc2 and Scc4 proteins. Mol Cell 5:243-54 (2000) doi:10.1016/S1097-2765(00)80420-7
- Freeman L et al. The condensin complex governs chromosome condensation and mitotic transmission of rDNA. J Cell Biol 149:811-24 (2000) doi:10.1083/jcb.149.4.811
- Fu Y et al. DNA damage-induced gene expression in Saccharomyces cerevisiae. FEMS Microbiol Rev 32:908-26 (2008) doi:10.1111/j.1574-6976.2008.00126.x
- Friedel AM et al. ATR/Mec1: coordinating fork stability and repair. Curr Opin Cell Biol 21:237-44 (2009) doi:10.1016/j.ceb.2009.01.017
- Chen SH and Zhou H. Reconstitution of Rad53 activation by Mec1 through adaptor protein Mrc1. J Biol Chem 284:18593-604 (2009) doi:10.1074/jbc.M109.018242
- Amon A. A decade of Cdc14--a personal perspective. Delivered on 9 July 2007 at the 32nd FEBS Congress in Vienna, Austria. FEBS J 275:5774-84 (2008) doi:10.1111/j.1742-4658.2008.06693.x
